Organism: Cyanobacterium stanieri PCC 7202. Proteins placed by automatic annotation (unreviewed entries).

Sub-pathway: 1,4-dihydroxy-2-naphthoate from chorismate
Step 2 of 7: 2-succinyl-5-enolpyruvyl-6-hydroxy-3-cyclohexene-1-carboxylic-acid synthase (EC 2.2.1.9). Genes: menD (Cyast_1909, K9YLX0)
  isochorismate + 2-oxoglutarate + H(+) = 5-enolpyruvoyl-6-hydroxy-2-succinyl-cyclohex-3-ene-1-carboxylate + CO2 [RHEA:25593]
Step 6 of 7: 1,4-dihydroxy-2-naphthoyl-CoA synthase (EC 4.1.3.36). Genes: menB (Cyast_1354, K9YKD3)
  2-succinylbenzoyl-CoA + H(+) = 1,4-dihydroxy-2-naphthoyl-CoA + H2O [RHEA:26562]
Step 7 of 7: 1,4-dihydroxy-2-naphthoyl-CoA hydrolase (EC 3.1.2.28). Genes: Cyast_1010 (K9YJ55)
  1,4-dihydroxy-2-naphthoyl-CoA + H2O = 1,4-dihydroxy-2-naphthoate + CoA + H(+) [RHEA:26309]

Not placed at a step:
Other members. Genes: Cyast_1061 (K9YKU2)

Pathway: 1,4-dihydroxy-2-naphthoate biosynthesis (quinol/quinone metabolism) in Cyanobacterium stanieri PCC 7202.
